Organism: Utricularia gibba
Source: MapMan bin assignment (PLAZA 5.0)

Genes assigned to this bin (1):
- unitig_37.g12317

MapMan bin: Chromatin organisation > DNA methylation > RNA-directed DNA methylation (RdDM) pathway > RNA polymerase-V auxiliary factor (KTF1/SPT5L)
Identifier: 12.5.1.5
Parent bin: Chromatin organisation > DNA methylation > RNA-directed DNA methylation (RdDM) pathway
